CTP biosynthesis via salvage pathway in Streptococcus criceti HS-6

Class: Pyrimidine metabolism. Proteins placed by automatic annotation (unreviewed entries).

Sub-pathway: CTP from cytidine
Step 1 of 3: uridine/cytidine kinase (EC 2.7.1.48). Genes: udk (STRCR_1782, G5JQ99)
  cytidine + ATP = CMP + ADP + H(+) [RHEA:24674]
  uridine + ATP = UMP + ADP + H(+) [RHEA:16825]
